IMP biosynthesis via de novo pathway in Puniceibacterium sediminis

Class: Purine metabolism. Proteins placed by automatic annotation (unreviewed entries).

Sub-pathway: IMP from 5-formamido-1-(5-phospho-D-ribosyl)imidazole-4-carboxamide
Step 1 of 1: IMP cyclohydrolase (EC 3.5.4.10); phosphoribosylaminoimidazolecarboxamide formyltransferase (EC 2.1.2.3). Genes: purH (SAMN06265370_12519, A0A238Z7M0)
  IMP + H2O = 5-formamido-1-(5-phospho-D-ribosyl)imidazole-4-carboxamide [RHEA:18445]
  (6R)-10-formyltetrahydrofolate + 5-amino-1-(5-phospho-beta-D-ribosyl)imidazole-4-carboxamide = 5-formamido-1-(5-phospho-D-ribosyl)imidazole-4-carboxamide + (6S)-5,6,7,8-tetrahydrofolate [RHEA:22192]

Sub-pathway: N(1)-(5-phospho-D-ribosyl)glycinamide from 5-phospho-alpha-D-ribose 1-diphosphate
Step 1 of 2: amidophosphoribosyltransferase (EC 2.4.2.14). Genes: purF (SAMN06265370_11195, A0A238XK81)
  5-phospho-beta-D-ribosylamine + L-glutamate + diphosphate = 5-phospho-alpha-D-ribose 1-diphosphate + L-glutamine + H2O [RHEA:14905]
Step 2 of 2: phosphoribosylamine--glycine ligase (EC 6.3.4.13). Genes: purD (SAMN06265370_101204, A0A238UVC8)
  5-phospho-beta-D-ribosylamine + glycine + ATP = N(1)-(5-phospho-beta-D-ribosyl)glycinamide + ADP + phosphate + H(+) [RHEA:17453]

Sub-pathway: N(2)-formyl-N(1)-(5-phospho-D-ribosyl)glycinamide from N(1)-(5-phospho-D-ribosyl)glycinamide (10-formyl THF route)
Step 1 of 1: phosphoribosylglycinamide formyltransferase 1 (EC 2.1.2.2). Genes: purN (SAMN06265370_11151, A0A238XGQ0)
  N(1)-(5-phospho-beta-D-ribosyl)glycinamide + (6R)-10-formyltetrahydrofolate = N(2)-formyl-N(1)-(5-phospho-beta-D-ribosyl)glycinamide + (6S)-5,6,7,8-tetrahydrofolate + H(+) [RHEA:15053]

Sub-pathway: 5-amino-1-(5-phospho-D-ribosyl)imidazole from N(2)-formyl-N(1)-(5-phospho-D-ribosyl)glycinamide
Step 1 of 2: phosphoribosylformylglycinamidine synthase (EC 6.3.5.3). Genes: purS (SAMN06265370_10492, A0A238W306), purL (SAMN06265370_104136, A0A238W4W6)
  N(2)-formyl-N(1)-(5-phospho-beta-D-ribosyl)glycinamide + L-glutamine + ATP + H2O = 2-formamido-N(1)-(5-O-phospho-beta-D-ribosyl)acetamidine + L-glutamate + ADP + phosphate + H(+) [RHEA:17129]
Step 1 of 2: phosphoribosylformylglycinamidine synthase (EC 6.3.5.3); glutaminase (EC 3.5.1.2). Genes: purQ (SAMN06265370_10491, A0A238W2Q4)
  N(2)-formyl-N(1)-(5-phospho-beta-D-ribosyl)glycinamide + L-glutamine + ATP + H2O = 2-formamido-N(1)-(5-O-phospho-beta-D-ribosyl)acetamidine + L-glutamate + ADP + phosphate + H(+) [RHEA:17129]
  L-glutamine + H2O = L-glutamate + NH4(+) [RHEA:15889]
Step 2 of 2: phosphoribosylformylglycinamidine cyclo-ligase (EC 6.3.3.1). Genes: purM (SAMN06265370_11150, A0A238XH18)
  2-formamido-N(1)-(5-O-phospho-beta-D-ribosyl)acetamidine + ATP = 5-amino-1-(5-phospho-beta-D-ribosyl)imidazole + ADP + phosphate + H(+) [RHEA:23032]

Sub-pathway: 5-amino-1-(5-phospho-D-ribosyl)imidazole-4-carboxylate from 5-amino-1-(5-phospho-D-ribosyl)imidazole (N5-CAIR route)
Step 1 of 2: 5-(carboxyamino)imidazole ribonucleotide synthase (EC 6.3.4.18). Genes: purK (SAMN06265370_106144, A0A238WM32)
  5-amino-1-(5-phospho-beta-D-ribosyl)imidazole + hydrogencarbonate + ATP = 5-carboxyamino-1-(5-phospho-D-ribosyl)imidazole + ADP + phosphate + 2 H(+) [RHEA:19317]
Step 2 of 2: 5-(carboxyamino)imidazole ribonucleotide mutase (EC 5.4.99.18). Genes: purE (SAMN06265370_106143, A0A238WMP9)
  5-carboxyamino-1-(5-phospho-D-ribosyl)imidazole + H(+) = 5-amino-1-(5-phospho-D-ribosyl)imidazole-4-carboxylate [RHEA:13193]

Sub-pathway: 5-amino-1-(5-phospho-D-ribosyl)imidazole-4-carboxamide from 5-amino-1-(5-phospho-D-ribosyl)imidazole-4-carboxylate
Step 1 of 2: phosphoribosylaminoimidazolesuccinocarboxamide synthase (EC 6.3.2.6). Genes: purC (SAMN06265370_10493, A0A238W383), purC (SAMN06265370_10770, A0A238WSI9)
  5-amino-1-(5-phospho-D-ribosyl)imidazole-4-carboxylate + L-aspartate + ATP = (2S)-2-[5-amino-1-(5-phospho-beta-D-ribosyl)imidazole-4-carboxamido]succinate + ADP + phosphate + 2 H(+) [RHEA:22628]
Step 2 of 2: adenylosuccinate lyase (EC 4.3.2.2). Genes: SAMN06265370_101340 (A0A238UYS3)
  (2S)-2-[5-amino-1-(5-phospho-beta-D-ribosyl)imidazole-4-carboxamido]succinate = 5-amino-1-(5-phospho-beta-D-ribosyl)imidazole-4-carboxamide + fumarate [RHEA:23920]
  N(6)-(1,2-dicarboxyethyl)-AMP = fumarate + AMP [RHEA:16853]

Sub-pathway: formate from 10-formyl-5,6,7,8-tetrahydrofolate
Step 1 of 1: formyltetrahydrofolate deformylase (EC 3.5.1.10). Genes: purU (SAMN06265370_11936, A0A238YRH6)
  (6R)-10-formyltetrahydrofolate + H2O = (6S)-5,6,7,8-tetrahydrofolate + formate + H(+) [RHEA:19833]
